5-phospho-alpha-D-ribose 1-diphosphate biosynthesis in Chionoecetes opilio

Class: Metabolic intermediate biosynthesis. Proteins placed by automatic annotation (unreviewed entries).

Sub-pathway: 5-phospho-alpha-D-ribose 1-diphosphate from D-ribose 5-phosphate (route I)
Step 1 of 1: ribose-phosphate diphosphokinase (EC 2.7.6.1). Genes: Prps1 (GWK47_016606, A0A8J4Y0U3)
  D-ribose 5-phosphate + ATP = 5-phospho-alpha-D-ribose 1-diphosphate + AMP + H(+) [RHEA:15609]
